Phytohormone action > auxin > transport > polar auxin transport > regulatory protein (BIG)
Chenopodium quinoa, MapMan bin assignment (PLAZA 5.0)

Identifier: 11.2.4.1.3
Parent bin: Phytohormone action > auxin > transport > polar auxin transport

Genes assigned to this bin (2):
- AUR62023153
- LOC110705765 (auxin transport protein BIG-like)
